One subsystem of phaeogem Pylaiella littoralis, a genome-scale metabolic model of Pylaiella littoralis: 3 reactions and 6 genes.

1. 3-Carboxy-3-hydroxy-4-methylpentanoate 3-methyl-2-oxobutanoate-lyase
   acetyl-CoA + 3-methyl-2-oxobutanoate + H2O → (2S)-2-isopropylmalate + CoA + H+  (cytosol)
   Genes: (P_littoralis_Contig724_1_4) or (P_littoralis_Contig150_20_1) or (P_littoralis_Contig66_124_25)

2. L-Leucine:2-oxoglutarate aminotransferase
   L-leucine + 2-oxoglutarate ⇌ L-glutamate + 4-methyl-2-oxopentanoate  (cytosol)
   Genes: (P_littoralis_Contig229_67_2) or (P_littoralis_Contig91_155_1) or (P_littoralis_Contig91_174_1)

3. 2-Oxo-4-methyl-3-carboxypentanoate decarboxylation
   (2S)-2-isopropyl-3-oxosuccinate + H+ → 4-methyl-2-oxopentanoate + CO2  (cytosol)

Subsystem: L-leucine biosynthesis